FAD biosynthesis in Engelhardtia mirabilis

Class: Cofactor biosynthesis. Proteins placed by automatic annotation (unreviewed entries).

Sub-pathway: FAD from FMN
Step 1 of 1: FAD synthase (EC 2.7.7.2); riboflavin kinase (EC 2.7.1.26). Genes: ribF (Pla133_47410, A0A518BRL5)
  FMN + ATP + H(+) = FAD + diphosphate [RHEA:17237]
  riboflavin + ATP = FMN + ADP + H(+) [RHEA:14357]
